Primary bile acid biosynthesis - Oryzias latipes (Japanese medaka)
KEGG pathway ola00120
Organism: Oryzias latipes (Japanese medaka) (Eukaryotes > Animals > Fishes > other Teleostei)
Derived from the reference map by orthology, which does not show that the pathway is active here.
Class: Metabolism > Lipid metabolism

Bile acids are steroid carboxylic acids derived from cholesterol in vertebrates. The primary bile acids, cholic acid and chenodeoxycholic acid, are synthesized in the liver and conjugated with taurine or glycine before secretion via bile into the intestine. The conversion from cholesterol to cholic and chenodeoxycholic acids involves four steps: 1) the initiation of synthesis by 7alpha-hydroxylation of sterol precursors, 2) further modifications to the ring structures, 3) side-chain oxidation and shortening (cleavage) by three carbons, and 4) conjugation of the bile acid with taurine or glycine.

[Bile acid biosynthesis, cholesterol => cholate/chenodeoxycholate (module M00104, partly present)]
Step 1: Cholesterol => 7alpha-Hydroxycholesterol. Cholesterol + Oxygen + [Reduced NADPH---hemoprotein reductase] <=> 7alpha-Hydroxycholesterol + [Oxidized NADPH---hemoprotein reductase] + H2O (R01463, EC 1.14.14.23). Catalysed by cholesterol 7alpha-monooxygenase: cyp7a1 (101160349).
Step 2: 7alpha-Hydroxycholesterol => 7alpha-Hydroxycholest-4-en-3-one. 7alpha-Hydroxycholesterol + NAD+ <=> 7alpha-Hydroxycholest-4-en-3-one + NADH + H+ (R04263, EC 1.1.1.181). Catalysed by cholest-5-ene-3beta,7alpha-diol 3beta-dehydrogenase: 105356506, 101172816.
Step 3: 7alpha-Hydroxycholest-4-en-3-one => 4-Cholesten-7alpha,12alpha-diol-3-one. 7alpha-Hydroxycholest-4-en-3-one + [Reduced NADPH---hemoprotein reductase] + Oxygen <=> 4-Cholesten-7alpha,12alpha-diol-3-one + [Oxidized NADPH---hemoprotein reductase] + H2O (R04826, EC 1.14.14.139). Catalysed by sterol 12-alpha-hydroxylase: 101157008.
Step 4: 4-Cholesten-7alpha,12alpha-diol-3-one => 7alpha,12alpha-Dihydroxy-5beta-cholestan-3-one. 7alpha,12alpha-Dihydroxy-5beta-cholestan-3-one + NADP+ <=> 4-Cholesten-7alpha,12alpha-diol-3-one + NADPH + H+ (R04823, EC 1.3.1.3). Catalysed by 3-oxo-5-beta-steroid 4-dehydrogenase: 101175316, 101170970.
Step 5: 7alpha,12alpha-Dihydroxy-5beta-cholestan-3-one => 3alpha,7alpha,12alpha-Trihydroxy-5beta-cholestane. Reaction R04824 or R04825. No gene is listed for this step.
Step 6: 3alpha,7alpha,12alpha-Trihydroxy-5beta-cholestane => 3alpha,7alpha,12alpha,26-Tetrahydroxy-5beta-cholestane. 3alpha,7alpha,12alpha-Trihydroxy-5beta-cholestane + Oxygen + 2 H+ + 2 Reduced adrenal ferredoxin <=> 3alpha,7alpha,12alpha,26-Tetrahydroxy-5beta-cholestane + H2O + 2 Oxidized adrenal ferredoxin (R04807, EC 1.14.15.15). Catalysed by cholestanetriol 26-monooxygenase: cyp27a2 (101160538), cyp27a3 (101175691), 101156051.
Step 7: 3alpha,7alpha,12alpha,26-Tetrahydroxy-5beta-cholestane <=> 3alpha,7alpha,12alpha-Trihydroxy-5beta-cholestan-26-al (R08759, EC 1.14.15.15). Catalysed by cholestanetriol 26-monooxygenase: cyp27a2, cyp27a3, 101156051.
Step 8: 3alpha,7alpha,12alpha-Trihydroxy-5beta-cholestan-26-al => 3alpha,7alpha,12alpha-Trihydroxy-5beta-cholestanoate. 3alpha,7alpha,12alpha-Trihydroxy-5beta-cholestan-26-al + Oxygen + 2 H+ + 2 Reduced adrenal ferredoxin <=> 3alpha,7alpha,12alpha-Trihydroxy-5beta-cholestanoate + H2O + 2 Oxidized adrenal ferredoxin (R08761, EC 1.14.15.15). Catalysed by cholestanetriol 26-monooxygenase: cyp27a2, cyp27a3, 101156051.
Step 9: 3alpha,7alpha,12alpha-Trihydroxy-5beta-cholestanoate => (25R)-3alpha,7alpha,12alpha-Trihydroxy-5beta-cholestan-26-oyl-CoA. Reaction R08733. No gene is listed for this step.
Step 10: (25R)-3alpha,7alpha,12alpha-Trihydroxy-5beta-cholestan-26-oyl-CoA <=> (25S)-3alpha,7alpha,12alpha-Trihydroxy-5beta-cholestan-26-oyl-CoA (R08734, EC 5.1.99.4). Catalysed by alpha-methylacyl-CoA racemase: amacr (101154962).
Step 11: (25S)-3alpha,7alpha,12alpha-Trihydroxy-5beta-cholestan-26-oyl-CoA => (24E)-3alpha,7alpha,12alpha-Trihydroxy-5beta-cholest-24-enoyl-CoA. Reaction R08735. No gene is listed for this step.
Step 12: (24E)-3alpha,7alpha,12alpha-Trihydroxy-5beta-cholest-24-enoyl-CoA => (24R,25R)-3alpha,7alpha,12alpha,24-Tetrahydroxy-5beta-cholestanoyl-CoA. (24R,25R)-3alpha,7alpha,12alpha,24-Tetrahydroxy-5beta-cholestanoyl-CoA <=> (24E)-3alpha,7alpha,12alpha-Trihydroxy-5beta-cholest-24-enoyl-CoA + H2O (R04813, EC 4.2.1.107). Catalysed by (3R)-3-hydroxyacyl-CoA dehydrogenase / 3a,7a,12a-trihydroxy-5b-cholest-24-enoyl-CoA hydratase / enoyl-CoA hydratase 2: hsd17b4 (101159921).
Step 13: (24R,25R)-3alpha,7alpha,12alpha,24-Tetrahydroxy-5beta-cholestanoyl-CoA => 3alpha,7alpha,12alpha-Trihydroxy-5beta-24-oxocholestanoyl-CoA. (24R,25R)-3alpha,7alpha,12alpha,24-Tetrahydroxy-5beta-cholestanoyl-CoA + NAD+ <=> 3alpha,7alpha,12alpha-Trihydroxy-5beta-24-oxocholestanoyl-CoA + NADH + H+ (R04812, EC 1.1.1.-). Catalysed by (3R)-3-hydroxyacyl-CoA dehydrogenase / 3a,7a,12a-trihydroxy-5b-cholest-24-enoyl-CoA hydratase / enoyl-CoA hydratase 2: hsd17b4.
Step 14: 3alpha,7alpha,12alpha-Trihydroxy-5beta-24-oxocholestanoyl-CoA => Choloyl-CoA. Propanoyl-CoA + Choloyl-CoA <=> CoA + 3alpha,7alpha,12alpha-Trihydroxy-5beta-24-oxocholestanoyl-CoA (R03719, EC 2.3.1.176). Catalysed by sterol carrier protein 2: scp2a (101175107).
Step 15: Choloyl-CoA => Cholic acid. Choloyl-CoA + H2O <=> Cholic acid + CoA (R07296, EC 3.1.2.27). Catalysed by bile acid-CoA:amino acid N-acyltransferase: 101166298; acyl-CoA thioesterase 8: acot8 (101168035).
Step 16: From the product of step 2: 7alpha-Hydroxycholest-4-en-3-one => 7alpha-Hydroxy-5beta-cholestan-3-one. 7alpha-Hydroxy-5beta-cholestan-3-one + NADP+ <=> 7alpha-Hydroxycholest-4-en-3-one + NADPH + H+ (R04817, EC 1.3.1.3). Catalysed by 3-oxo-5-beta-steroid 4-dehydrogenase: 101175316, 101170970.
Step 17: 7alpha-Hydroxy-5beta-cholestan-3-one => 3alpha,7alpha-Dihydroxy-5beta-cholestane. Reaction R04818 or R04819. No gene is listed for this step.
Step 18: 3alpha,7alpha-Dihydroxy-5beta-cholestane => 3alpha,7alpha,26-Trihydroxy-5beta-cholestane. 3alpha,7alpha-Dihydroxy-5beta-cholestane + Oxygen + 2 H+ + 2 Reduced adrenal ferredoxin <=> 3alpha,7alpha,26-Trihydroxy-5beta-cholestane + H2O + 2 Oxidized adrenal ferredoxin (R04806, EC 1.14.15.15). Catalysed by cholestanetriol 26-monooxygenase: cyp27a2, cyp27a3, 101156051.
Step 19: 3alpha,7alpha,26-Trihydroxy-5beta-cholestane <=> 3alpha,7alpha-Dihydroxy-5beta-cholestan-26-al (R08758, EC 1.14.15.15). Catalysed by cholestanetriol 26-monooxygenase: cyp27a2, cyp27a3, 101156051.
Step 20: 3alpha,7alpha-Dihydroxy-5beta-cholestan-26-al => 3alpha,7alpha-Dihydroxy-5beta-cholestanate. 3alpha,7alpha-Dihydroxy-5beta-cholestan-26-al + Oxygen + 2 H+ + 2 Reduced adrenal ferredoxin <=> 3alpha,7alpha-Dihydroxy-5beta-cholestanate + H2O + 2 Oxidized adrenal ferredoxin (R08760, EC 1.14.15.15). Catalysed by cholestanetriol 26-monooxygenase: cyp27a2, cyp27a3, 101156051.
Step 21: 3alpha,7alpha-Dihydroxy-5beta-cholestanate => (25R)-3alpha,7alpha-Dihydroxy-5beta-cholestanoyl-CoA. Reaction R08738. No gene is listed for this step.
Step 22: (25R)-3alpha,7alpha-Dihydroxy-5beta-cholestanoyl-CoA <=> (25S)-3alpha,7alpha-Dihydroxy-5beta-cholestanoyl-CoA (R08739, EC 5.1.99.4). Catalysed by alpha-methylacyl-CoA racemase: amacr.
Step 23: (25S)-3alpha,7alpha-Dihydroxy-5beta-cholestanoyl-CoA => (24E)-3alpha,7alpha-Dihydroxy-5beta-cholest-24-enoyl-CoA. Reaction R08740. No gene is listed for this step.
Step 24: (24E)-3alpha,7alpha-Dihydroxy-5beta-cholest-24-enoyl-CoA => (24R,25R)-3alpha,7alpha,24-Trihydroxy-5beta-cholestanoyl-CoA. (24E)-3alpha,7alpha-Dihydroxy-5beta-cholest-24-enoyl-CoA + H2O <=> (24R,25R)-3alpha,7alpha,24-Trihydroxy-5beta-cholestanoyl-CoA (R04809, EC 4.2.1.107). Catalysed by (3R)-3-hydroxyacyl-CoA dehydrogenase / 3a,7a,12a-trihydroxy-5b-cholest-24-enoyl-CoA hydratase / enoyl-CoA hydratase 2: hsd17b4.
Step 25: (24R,25R)-3alpha,7alpha,24-Trihydroxy-5beta-cholestanoyl-CoA => 3alpha,7alpha-Dihydroxy-5beta-24-oxocholestanoyl-CoA. (24R,25R)-3alpha,7alpha,24-Trihydroxy-5beta-cholestanoyl-CoA + NAD+ <=> 3alpha,7alpha-Dihydroxy-5beta-24-oxocholestanoyl-CoA + NADH + H+ (R04810, EC 1.1.1.-). Catalysed by (3R)-3-hydroxyacyl-CoA dehydrogenase / 3a,7a,12a-trihydroxy-5b-cholest-24-enoyl-CoA hydratase / enoyl-CoA hydratase 2: hsd17b4.
Step 26: 3alpha,7alpha-Dihydroxy-5beta-24-oxocholestanoyl-CoA => Chenodeoxycholoyl-CoA. Propanoyl-CoA + Chenodeoxycholoyl-CoA <=> CoA + 3alpha,7alpha-Dihydroxy-5beta-24-oxocholestanoyl-CoA (R04811, EC 2.3.1.176). Catalysed by sterol carrier protein 2: scp2a.
Step 27: Chenodeoxycholoyl-CoA => Chenodeoxycholate. Chenodeoxycholate + CoA <=> Chenodeoxycholoyl-CoA + H2O (R03974, EC 3.1.2.27). Catalysed by bile acid-CoA:amino acid N-acyltransferase: 101166298; acyl-CoA thioesterase 8: acot8.

[Conjugated bile acid biosynthesis, cholate => taurocholate/glycocholate (module M00106, partly present)]
Step 1: Cholic acid => Choloyl-CoA. Reaction R02794. No gene is listed for this step.
Step 2: Choloyl-CoA => Taurocholate. Choloyl-CoA + Taurine <=> CoA + Taurocholate (R03720, EC 2.3.1.65). Catalysed by bile acid-CoA:amino acid N-acyltransferase: 101166298.
Step 3: From the product of step 1: Choloyl-CoA => Glycocholate. Choloyl-CoA + Glycine <=> CoA + Glycocholate (R03718, EC 2.3.1.65). Catalysed by bile acid-CoA:amino acid N-acyltransferase: 101166298.

[Further reactions]
- Cholesterol => Cerebrosterol. Cholesterol + [Reduced NADPH---hemoprotein reductase] + Oxygen <=> Cerebrosterol + [Oxidized NADPH---hemoprotein reductase] + H2O (R07207, EC 1.14.14.25). Catalysed by cholesterol 24-hydroxylase: 101165021, 101165274.
- (24S)-Cholest-5-ene-3beta,7alpha,24-triol => 7alpha,24-Dihydroxy-4-cholesten-3-one. (24S)-Cholest-5-ene-3beta,7alpha,24-triol + NAD+ <=> 7alpha,24-Dihydroxy-4-cholesten-3-one + NADH + H+ (R08721, EC 1.1.1.181). Catalysed by cholest-5-ene-3beta,7alpha-diol 3beta-dehydrogenase: 105356506, 101172816.
- Cholesterol => 25-Hydroxycholesterol. Cholesterol + Reduced acceptor + Oxygen <=> 25-Hydroxycholesterol + Acceptor + H2O (R07218, EC 1.14.99.38). Catalysed by cholesterol 25-hydroxylase: ch25hl3 (101157865), ch25hl1.2 (101156734), ch25hl1.1 (101157212), ch25h (101164274), ch25hl2 (101168135).
- 25-Hydroxycholesterol => Cholest-5-ene-3beta,7alpha,25-triol. 25-Hydroxycholesterol + [Reduced NADPH---hemoprotein reductase] + Oxygen <=> Cholest-5-ene-3beta,7alpha,25-triol + [Oxidized NADPH---hemoprotein reductase] + H2O (R07209, EC 1.14.14.29). Catalysed by 25/26-hydroxycholesterol 7alpha-hydroxylase: cyp7b1 (101173499).
- Cholest-5-ene-3beta,7alpha,25-triol => 7alpha,25-Dihydroxy-4-cholesten-3-one. Cholest-5-ene-3beta,7alpha,25-triol + NAD+ <=> 7alpha,25-Dihydroxy-4-cholesten-3-one + NADH + H+ (R08723, EC 1.1.1.181). Catalysed by cholest-5-ene-3beta,7alpha-diol 3beta-dehydrogenase: 105356506, 101172816.
- Cholesterol => Cholest-5-ene-3beta,26-diol. Cholesterol + Oxygen + 2 H+ + 2 Reduced adrenal ferredoxin <=> Cholest-5-ene-3beta,26-diol + H2O + 2 Oxidized adrenal ferredoxin (R08505, EC 1.14.15.15). Catalysed by cholestanetriol 26-monooxygenase: cyp27a2, cyp27a3, 101156051.
- Cholest-5-ene-3beta,26-diol => 7alpha,27-Dihydroxycholesterol. Cholest-5-ene-3beta,26-diol + [Reduced NADPH---hemoprotein reductase] + Oxygen <=> 7alpha,27-Dihydroxycholesterol + [Oxidized NADPH---hemoprotein reductase] + H2O (R07372, EC 1.14.14.23, 1.14.14.29). Catalysed by cholesterol 7alpha-monooxygenase: cyp7a1; 25/26-hydroxycholesterol 7alpha-hydroxylase: cyp7b1.
- 7alpha,27-Dihydroxycholesterol => 7alpha,26-Dihydroxy-4-cholesten-3-one. 7alpha,27-Dihydroxycholesterol + NAD+ <=> 7alpha,26-Dihydroxy-4-cholesten-3-one + NADH + H+ (R08724, EC 1.1.1.181). Catalysed by cholest-5-ene-3beta,7alpha-diol 3beta-dehydrogenase: 105356506, 101172816.
- 3beta-Hydroxy-5-cholestenoate => 3beta,7alpha-Dihydroxy-5-cholestenoate. 3beta-Hydroxy-5-cholestenoate + Oxygen + NADPH + H+ <=> 3beta,7alpha-Dihydroxy-5-cholestenoate + NADP+ + H2O (R08727, EC 1.14.14.29). Catalysed by 25/26-hydroxycholesterol 7alpha-hydroxylase: cyp7b1.
- 3beta,7alpha-Dihydroxy-5-cholestenoate => 7alpha-Hydroxy-3-oxo-4-cholestenoate. 3beta,7alpha-Dihydroxy-5-cholestenoate + NAD+ <=> 7alpha-Hydroxy-3-oxo-4-cholestenoate + NADH + H+ (R08728, EC 1.1.1.181). Catalysed by cholest-5-ene-3beta,7alpha-diol 3beta-dehydrogenase: 105356506, 101172816.
- 3alpha,7alpha-Dihydroxy-5beta-cholestane => 3alpha,7alpha,12alpha-Trihydroxy-5beta-cholestane. 3alpha,7alpha-Dihydroxy-5beta-cholestane + [Reduced NADPH---hemoprotein reductase] + Oxygen <=> 3alpha,7alpha,12alpha-Trihydroxy-5beta-cholestane + [Oxidized NADPH---hemoprotein reductase] + H2O (R07204, EC 1.14.14.139). Catalysed by sterol 12-alpha-hydroxylase: 101157008.
- Glycine + Chenodeoxycholoyl-CoA => Glycochenodeoxycholate. Chenodeoxycholoyl-CoA + Glycine <=> Glycochenodeoxycholate + CoA (R08744, EC 2.3.1.65). Catalysed by bile acid-CoA:amino acid N-acyltransferase: 101166298.
- Taurine + Chenodeoxycholoyl-CoA => Taurochenodeoxycholate. Chenodeoxycholoyl-CoA + Taurine <=> Taurochenodeoxycholate + CoA (R08745, EC 2.3.1.65). Catalysed by bile acid-CoA:amino acid N-acyltransferase: 101166298.

[Compounds on the reference map, across all species]
Glycine; Cholesterol; Taurine; Cholic acid; 3alpha,7alpha,12alpha-Trihydroxy-5beta-cholestan-26-al; Choloyl-CoA; Glycocholate; Chenodeoxycholate; 7alpha-Hydroxycholesterol; 3alpha,7alpha-Dihydroxy-5beta-cholestanate; 3alpha,7alpha,12alpha-Trihydroxy-5beta-cholestanoate; Taurocholate; Chenodeoxycholoyl-CoA; 3alpha,7alpha,26-Trihydroxy-5beta-cholestane; 3alpha,7alpha-Dihydroxy-5beta-cholestan-26-al; 3alpha,7alpha,12alpha,26-Tetrahydroxy-5beta-cholestane; (24E)-3alpha,7alpha-Dihydroxy-5beta-cholest-24-enoyl-CoA; (24R,25R)-3alpha,7alpha,24-Trihydroxy-5beta-cholestanoyl-CoA; 3alpha,7alpha-Dihydroxy-5beta-24-oxocholestanoyl-CoA; 7alpha-Hydroxy-5beta-cholestan-3-one; 3alpha,7alpha-Dihydroxy-5beta-cholestane; 7alpha,12alpha-Dihydroxy-5beta-cholestan-3-one; 3alpha,7alpha,12alpha-Trihydroxy-5beta-cholestane; 7alpha-Hydroxycholest-4-en-3-one; (24E)-3alpha,7alpha,12alpha-Trihydroxy-5beta-cholest-24-enoyl-CoA; Taurochenodeoxycholate; Glycochenodeoxycholate; 3alpha,7alpha,12alpha-Trihydroxy-5beta-24-oxocholestanoyl-CoA; 5beta-Cyprinolsulfate; 7alpha,27-Dihydroxycholesterol; Cerebrosterol; (24S)-Cholest-5-ene-3beta,7alpha,24-triol; 25-Hydroxycholesterol; Cholest-5-ene-3beta,7alpha,25-triol; Cholest-5-ene-3beta,26-diol; (25R)-3alpha,7alpha,12alpha-Trihydroxy-5beta-cholestan-26-oyl-CoA; (24R,25R)-3alpha,7alpha,12alpha,24-Tetrahydroxy-5beta-cholestanoyl-CoA; 7alpha,24-Dihydroxy-4-cholesten-3-one; 7alpha,25-Dihydroxy-4-cholesten-3-one; 3beta-Hydroxy-5-cholestenoate; 3beta,7alpha-Dihydroxy-5-cholestenoate; 7alpha,26-Dihydroxy-4-cholesten-3-one; 7alpha-Hydroxy-3-oxo-4-cholestenoate; 4-Cholesten-7alpha,12alpha-diol-3-one; (25S)-3alpha,7alpha,12alpha-Trihydroxy-5beta-cholestan-26-oyl-CoA; (25R)-3alpha,7alpha-Dihydroxy-5beta-cholestanoyl-CoA; (25S)-3alpha,7alpha-Dihydroxy-5beta-cholestanoyl-CoA

[Related pathways]
- Steroid biosynthesis
